Pathway: Phosphatidylinositol signaling system - Plutella xylostella (diamondback moth)
KEGG pathway pxy04070
Organism: Plutella xylostella (diamondback moth) (Eukaryotes > Animals > Insects > Lepidoptera)
The steps and any description are KEGG's general ones. This genome's genes are matched to them by orthology.
Class: Environmental Information Processing > Signal transduction

[Reactions]
1D-myo-Inositol 3-phosphate => myo-Inositol. 1D-myo-Inositol 3-phosphate + H2O <=> myo-Inositol + Orthophosphate (R01187, EC 3.1.3.25). Catalysed by myo-inositol-1(or 4)-monophosphatase: LOC105390408 (105390408).
myo-Inositol + CDP-diacylglycerol => 1-Phosphatidyl-D-myo-inositol. CDP-diacylglycerol + myo-Inositol <=> CMP + 1-Phosphatidyl-D-myo-inositol (R01802, EC 2.7.8.11). Catalysed by CDP-diacylglycerol--inositol 3-phosphatidyltransferase: Pis (105386874).
1-Phosphatidyl-D-myo-inositol => 1,2-Diacyl-sn-glycerol + Inositol 1-phosphate. 1-Phosphatidyl-D-myo-inositol + H2O <=> Inositol 1-phosphate + 1,2-Diacyl-sn-glycerol (R03332, EC 3.1.4.11). Catalysed by phosphatidylinositol phospholipase C, gamma-1: sl (105381166); phosphatidylinositol phospholipase C, beta: norpA (105388539); phosphatidylinositol phospholipase C, epsilon: 105386068.
Inositol 1-phosphate => myo-Inositol. Inositol 1-phosphate + H2O <=> myo-Inositol + Orthophosphate (R01185, EC 3.1.3.25). Catalysed by myo-inositol-1(or 4)-monophosphatase: LOC105390408.
1,2-Diacyl-sn-glycerol => Phosphatidate. ATP + 1,2-Diacyl-sn-glycerol <=> ADP + Phosphatidate (R02240, EC 2.7.1.107). Catalysed by diacylglycerol kinase (ATP): Dgk (105381300).
Phosphatidate => CDP-diacylglycerol. CTP + Phosphatidate <=> Diphosphate + CDP-diacylglycerol (R01799, EC 2.7.7.41). Catalysed by phosphatidate cytidylyltransferase: Cds (105385722).
1-Phosphatidyl-1D-myo-inositol 4-phosphate => 1-Phosphatidyl-D-myo-inositol 4,5-bisphosphate. ATP + 1-Phosphatidyl-1D-myo-inositol 4-phosphate <=> ADP + 1-Phosphatidyl-D-myo-inositol 4,5-bisphosphate (R03469, EC 2.7.1.68). Catalysed by 1-phosphatidylinositol-4-phosphate 5-kinase: LOC105388794 (105388794).
1-Phosphatidyl-D-myo-inositol 4,5-bisphosphate => D-myo-Inositol 1,4,5-trisphosphate + 1,2-Diacyl-sn-glycerol. 1-Phosphatidyl-D-myo-inositol 4,5-bisphosphate + H2O <=> D-myo-Inositol 1,4,5-trisphosphate + 1,2-Diacyl-sn-glycerol (R03435, EC 3.1.4.11). Catalysed by phosphatidylinositol phospholipase C, gamma-1: sl; phosphatidylinositol phospholipase C, beta: norpA; phosphatidylinositol phospholipase C, epsilon: 105386068.
D-myo-Inositol 1,4,5-trisphosphate => 1D-myo-Inositol 1,4-bisphosphate. D-myo-Inositol 1,4,5-trisphosphate + H2O <=> 1D-myo-Inositol 1,4-bisphosphate + Orthophosphate (R03394, EC 3.1.3.56). Catalysed by inositol polyphosphate 5-phosphatase INPP5A: 5PtaseI (105381020).
1D-myo-Inositol 1,4-bisphosphate => myo-Inositol 4-phosphate. 1D-myo-Inositol 1,3,4-trisphosphate + H2O <=> D-myo-Inositol 3,4-bisphosphate + Orthophosphate (R03427, EC 3.1.3.57). Catalysed by inositol polyphosphate 1-phosphatase: Ipp (105392571).
myo-Inositol 4-phosphate => myo-Inositol. myo-Inositol 4-phosphate + H2O <=> myo-Inositol + Orthophosphate (R01186, EC 3.1.3.25). Catalysed by myo-inositol-1(or 4)-monophosphatase: LOC105390408.
D-myo-Inositol 1,4,5-trisphosphate => 1D-myo-Inositol 1,3,4,5-tetrakisphosphate. ATP + D-myo-Inositol 1,4,5-trisphosphate <=> ADP + 1D-myo-Inositol 1,3,4,5-tetrakisphosphate (R03433, EC 2.7.1.127). Catalysed by 1D-myo-inositol-triphosphate 3-kinase: IP3K2 (105390904).
1D-myo-Inositol 1,3,4,5-tetrakisphosphate => 1D-myo-Inositol 1,3,4-trisphosphate. 1D-myo-Inositol 1,3,4,5-tetrakisphosphate + H2O <=> 1D-myo-Inositol 1,3,4-trisphosphate + Orthophosphate (R03430, EC 3.1.3.56). Catalysed by inositol polyphosphate 5-phosphatase INPP5A: 5PtaseI.
1D-myo-Inositol 1,3,4-trisphosphate => D-myo-Inositol 3,4-bisphosphate. 1D-myo-Inositol 1,4-bisphosphate + H2O <=> myo-Inositol 4-phosphate + Orthophosphate (R03393, EC 3.1.3.57). Catalysed by inositol polyphosphate 1-phosphatase: Ipp.
1D-myo-Inositol 1,3,4-trisphosphate => 1D-myo-Inositol 1,3,4,6-tetrakisphosphate. ATP + 1D-myo-Inositol 1,3,4-trisphosphate <=> ADP + 1D-myo-Inositol 1,3,4,6-tetrakisphosphate (R03429, EC 2.7.1.159). Catalysed by inositol-1,3,4-trisphosphate 5/6-kinase / inositol-tetrakisphosphate 1-kinase: LOC105397344 (105397344).
1D-myo-Inositol 1,3,4,6-tetrakisphosphate => 1D-myo-Inositol 1,3,4,5,6-pentakisphosphate. ATP + 1D-myo-Inositol 1,3,4,6-tetrakisphosphate <=> ADP + 1D-myo-Inositol 1,3,4,5,6-pentakisphosphate (R03478, EC 2.7.1.140). Catalysed by inositol-polyphosphate multikinase: Ipk2 (105384953).
Phytic acid => 1-Diphosinositol pentakisphosphate. ATP + Phytic acid <=> ADP + 1-Diphosinositol pentakisphosphate (R05799, EC 2.7.4.24). Catalysed by inositol-hexakisphosphate/diphosphoinositol-pentakisphosphate 1-kinase: l(1)G0196 (105385667).
1-Diphosinositol pentakisphosphate => 1D-myo-Inositol 1,5-bis(diphosphate) 2,3,4,6-tetrakisphosphate. ATP + 1-Diphosinositol pentakisphosphate <=> ADP + 1D-myo-Inositol 1,5-bis(diphosphate) 2,3,4,6-tetrakisphosphate (R10548, EC 2.7.4.21). Catalysed by inositol-hexakisphosphate 5-kinase: Ip6k (105382532).
Phytic acid => 5-PP-InsP5. ATP + Phytic acid <=> ADP + 5-PP-InsP5 (R09087, EC 2.7.4.21). Catalysed by inositol-hexakisphosphate 5-kinase: Ip6k.
5-PP-InsP5 => 1D-myo-Inositol 1,5-bis(diphosphate) 2,3,4,6-tetrakisphosphate. ATP + 5-PP-InsP5 <=> ADP + 1D-myo-Inositol 1,5-bis(diphosphate) 2,3,4,6-tetrakisphosphate (R08964, EC 2.7.4.24). Catalysed by inositol-hexakisphosphate/diphosphoinositol-pentakisphosphate 1-kinase: l(1)G0196.
1D-myo-Inositol 1,3,4,5-tetrakisphosphate => 1D-myo-Inositol 1,3,4,5,6-pentakisphosphate. ATP + 1D-myo-Inositol 1,3,4,5-tetrakisphosphate <=> ADP + 1D-myo-Inositol 1,3,4,5,6-pentakisphosphate (R10953, EC 2.7.1.151). Catalysed by inositol-polyphosphate multikinase: Ipk2.
D-myo-Inositol 1,4,5-trisphosphate => 1D-myo-Inositol 1,4,5,6-tetrakisphosphate. ATP + D-myo-Inositol 1,4,5-trisphosphate <=> ADP + 1D-myo-Inositol 1,4,5,6-tetrakisphosphate (R05800, EC 2.7.1.151). Catalysed by inositol-polyphosphate multikinase: Ipk2.
1D-myo-Inositol 1,4,5,6-tetrakisphosphate => 1D-myo-Inositol 1,3,4,5,6-pentakisphosphate. ATP + 1D-myo-Inositol 1,4,5,6-tetrakisphosphate <=> ADP + 1D-myo-Inositol 1,3,4,5,6-pentakisphosphate (R05801, EC 2.7.1.151). Catalysed by inositol-polyphosphate multikinase: Ipk2.
1-Phosphatidyl-D-myo-inositol 4,5-bisphosphate => 1-Phosphatidyl-1D-myo-inositol 4-phosphate. 1-Phosphatidyl-D-myo-inositol 4,5-bisphosphate + H2O <=> 1-Phosphatidyl-1D-myo-inositol 4-phosphate + Orthophosphate (R04404, EC 3.1.3.36). Catalysed by inositol polyphosphate 5-phosphatase INPP5B/F: Ocrl (105381791).
1-Phosphatidyl-1D-myo-inositol 4-phosphate => 1-Phosphatidyl-1D-myo-inositol 3,4-bisphosphate. ATP + 1-Phosphatidyl-1D-myo-inositol 4-phosphate <=> ADP + 1-Phosphatidyl-1D-myo-inositol 3,4-bisphosphate (R05795, EC 2.7.1.154). Catalysed by phosphoinositide-3-kinase regulatory subunit alpha/beta/delta: Pi3K21B (105388447).
1-Phosphatidyl-1D-myo-inositol 3-phosphate => 1-Phosphatidyl-D-myo-inositol. 1-Phosphatidyl-1D-myo-inositol 3-phosphate + H2O <=> 1-Phosphatidyl-D-myo-inositol + Orthophosphate (R03363, EC 3.1.3.67). Catalysed by phosphatidylinositol-3,4,5-trisphosphate 3-phosphatase and dual-specificity protein phosphatase PTEN: Pten (105395096).
1-Phosphatidyl-D-myo-inositol => 1-Phosphatidyl-1D-myo-inositol 3-phosphate. ATP + 1-Phosphatidyl-D-myo-inositol <=> ADP + 1-Phosphatidyl-1D-myo-inositol 3-phosphate (R03362, EC 2.7.1.137, 2.7.1.154). Catalysed by phosphoinositide-3-kinase regulatory subunit alpha/beta/delta: Pi3K21B.
1-Phosphatidyl-1D-myo-inositol 3-phosphate => 1-Phosphatidyl-1D-myo-inositol 3,5-bisphosphate. ATP + 1-Phosphatidyl-1D-myo-inositol 3-phosphate <=> ADP + 1-Phosphatidyl-1D-myo-inositol 3,5-bisphosphate (R05802, EC 2.7.1.150). Catalysed by 1-phosphatidylinositol-3-phosphate 5-kinase: 125488462.
1-Phosphatidyl-1D-myo-inositol 3,5-bisphosphate => 1-Phosphatidyl-1D-myo-inositol 5-phosphate. 1-Phosphatidyl-1D-myo-inositol 3,5-bisphosphate + H2O <=> 1-Phosphatidyl-1D-myo-inositol 5-phosphate + Orthophosphate (R10928, EC 3.1.3.95). Catalysed by myotubularin-related protein 1/2: mtm (105381058); myotubularin-related protein 3/4: LOC105380596 (105380596); myotubularin-related protein 6/7/8: Mtmr6 (105398233).
1-Phosphatidyl-1D-myo-inositol 5-phosphate => 1-Phosphatidyl-D-myo-inositol 4,5-bisphosphate. ATP + 1-Phosphatidyl-1D-myo-inositol 5-phosphate <=> ADP + 1-Phosphatidyl-D-myo-inositol 4,5-bisphosphate (R05803, EC 2.7.1.149). Catalysed by 1-phosphatidylinositol-5-phosphate 4-kinase: PIP4K (105385405).
1-Phosphatidyl-D-myo-inositol 4,5-bisphosphate => Phosphatidylinositol-3,4,5-trisphosphate. ATP + 1-Phosphatidyl-D-myo-inositol 4,5-bisphosphate <=> ADP + Phosphatidylinositol-3,4,5-trisphosphate (R04545, EC 2.7.1.153). Catalysed by phosphatidylinositol-4,5-bisphosphate 3-kinase catalytic subunit alpha/beta/delta: Pi3K92E (105394660); phosphoinositide-3-kinase regulatory subunit alpha/beta/delta: Pi3K21B.
Phosphatidylinositol-3,4,5-trisphosphate => 1-Phosphatidyl-D-myo-inositol 4,5-bisphosphate. Phosphatidylinositol-3,4,5-trisphosphate + H2O <=> 1-Phosphatidyl-D-myo-inositol 4,5-bisphosphate + Orthophosphate (R04513, EC 3.1.3.67). Catalysed by phosphatidylinositol-3,4,5-trisphosphate 3-phosphatase and dual-specificity protein phosphatase PTEN: Pten.
1-Phosphatidyl-D-myo-inositol 4,5-bisphosphate => 1-Phosphatidyl-1D-myo-inositol 5-phosphate. 1-Phosphatidyl-D-myo-inositol 4,5-bisphosphate + H2O <=> 1-Phosphatidyl-1D-myo-inositol 5-phosphate + Orthophosphate (R08981, EC 3.1.3.78). Catalysed by phosphatidylinositol-4,5-bisphosphate 4-phosphatase: LOC105393931 (105393931).
Phosphatidylinositol-3,4,5-trisphosphate => 1-Phosphatidyl-1D-myo-inositol 3,4-bisphosphate. Phosphatidylinositol-3,4,5-trisphosphate + H2O <=> 1-Phosphatidyl-1D-myo-inositol 3,4-bisphosphate + Orthophosphate (R09827, EC 3.1.3.36). Catalysed by inositol polyphosphate 5-phosphatase INPP5B/F: Ocrl.
1-Phosphatidyl-1D-myo-inositol 4-phosphate => 1,2-Diacyl-sn-glycerol + 1D-myo-Inositol 1,4-bisphosphate. 1-Phosphatidyl-1D-myo-inositol 4-phosphate + H2O <=> 1D-myo-Inositol 1,4-bisphosphate + 1,2-Diacyl-sn-glycerol (R10952, EC 3.1.4.11). Catalysed by phosphatidylinositol phospholipase C, gamma-1: sl; phosphatidylinositol phospholipase C, beta: norpA; phosphatidylinositol phospholipase C, epsilon: 105386068.
1-Phosphatidyl-1D-myo-inositol 4-phosphate => 1-Phosphatidyl-D-myo-inositol. 1-Phosphatidyl-1D-myo-inositol 4-phosphate + H2O <=> 1-Phosphatidyl-D-myo-inositol + Orthophosphate (R11680, EC 3.1.3.-). Catalysed by phosphatidylinositol 4-phosphatase: LOC105390504 (105390504).
1-Phosphatidyl-D-myo-inositol => 1-Phosphatidyl-1D-myo-inositol 5-phosphate. ATP + 1-Phosphatidyl-D-myo-inositol <=> ADP + 1-Phosphatidyl-1D-myo-inositol 5-phosphate (R10951, EC 2.7.1.150). Catalysed by 1-phosphatidylinositol-3-phosphate 5-kinase: 125488462.

[Other genes on the map]
105396700: inositol monophosphatase 3 [K15759; EC 3.1.3.7]
Itpr (105395447): inositol 1,4,5-trisphosphate receptor [K04958]
Pkc53E (105390120): protein kinase C, brain isozyme isoform X1 [K02677; EC 2.7.11.13]
LOC105380119 (105380119): calmodulin [K02183]
LOC105393289 (105393289): calmodulin-beta isoform X1 [K02183]
LOC105389559 (105389559): calmodulin isoform X1 [K02183]
